A KEGG organism pathway
Organism: Flavobacterium adiutor (Prokaryotes > Bacteria > Bacteroidota > Flavobacterium)
Genes are placed on KEGG's reference pathway by orthology. The organism may not use every step.
Only part of this genome's gene assignments is listed here.

Reactions:
* 2-Dehydro-3-deoxy-D-arabino-heptonate 7-phosphate => 3-Dehydroquinate. 2-Dehydro-3-deoxy-D-arabino-heptonate 7-phosphate <=> 3-Dehydroquinate + Orthophosphate (R03083, EC 4.2.3.4). Catalysed by 3-dehydroquinate synthase: aroB (ACNC7R_12380).
* Phenylpyruvate <=> L-Phenylalanine. L-Phenylalanine + 2-Oxoglutarate <=> Phenylpyruvate + L-Glutamate (R00694, EC 2.6.1.9). Catalysed by histidinol-phosphate aminotransferase: hisC (ACNC7R_13595).
* 3-(4-Hydroxyphenyl)pyruvate <=> L-Tyrosine. L-Tyrosine + 2-Oxoglutarate <=> 3-(4-Hydroxyphenyl)pyruvate + L-Glutamate (R00734, EC 2.6.1.9). Catalysed by histidinol-phosphate aminotransferase: hisC.

This pathway is Phenylalanine, tyrosine and tryptophan biosynthesis - Flavobacterium adiutor.
KEGG pathway fadi00400
Class: Metabolism > Amino acid metabolism
